Organism: Nitrincola lacisaponensis. Proteins placed by automatic annotation (unreviewed entries).

Member: enoyl-[acyl-carrier-protein] reductase (NADH) (EC 1.3.1.9); trans-2-enoyl-CoA reductase (NAD(+)) (EC 1.3.1.44). Genes: fabV (ADINL_0633, A0A063Y5Q6)
  a 2,3-saturated acyl-[ACP] + NAD(+) = a (2E)-enoyl-[ACP] + NADH + H(+) [RHEA:10240]
  a 2,3-saturated acyl-CoA + NAD(+) = a (2E)-enoyl-CoA + NADH + H(+) [RHEA:18177]
Member: 3-hydroxyacyl-[acyl-carrier-protein] dehydratase (EC 4.2.1.59); trans-2-decenoyl-[acyl-carrier-protein] isomerase (EC 5.3.3.14). Genes: fabA (ADINL_1792, A0A063Y5E4)
  a (3R)-hydroxyacyl-[ACP] = a (2E)-enoyl-[ACP] + H2O [RHEA:13097]
  (3R)-hydroxydecanoyl-[ACP] = (2E)-decenoyl-[ACP] + H2O [RHEA:41860]
  (2E)-decenoyl-[ACP] = (3Z)-decenoyl-[ACP] [RHEA:23568]
Member: 3-oxoacyl-[acyl-carrier-protein] reductase (EC 1.1.1.100). Genes: ADINL_1666 (A0A063Y2Y3)
  a (3R)-hydroxyacyl-[ACP] + NADP(+) = a 3-oxoacyl-[ACP] + NADPH + H(+) [RHEA:17397]
Member: beta-ketoacyl-[acyl-carrier-protein] synthase I (EC 2.3.1.41). Genes: ADINL_1791 (A0A063Y4P7)
  a fatty acyl-[ACP] + malonyl-[ACP] + H(+) = a 3-oxoacyl-[ACP] + holo-[ACP] + CO2 [RHEA:22836]
  (3Z)-decenoyl-[ACP] + malonyl-[ACP] + H(+) = 3-oxo-(5Z)-dodecenoyl-[ACP] + holo-[ACP] + CO2 [RHEA:54940]
Member: beta-ketoacyl-[acyl-carrier-protein] synthase I (EC 2.3.1.41); beta-ketoacyl-[acyl-carrier-protein] synthase II (EC 2.3.1.179). Genes: ADINL_1668 (A0A063Y5K2)
  a fatty acyl-[ACP] + malonyl-[ACP] + H(+) = a 3-oxoacyl-[ACP] + holo-[ACP] + CO2 [RHEA:22836]
  (9Z)-hexadecenoyl-[ACP] + malonyl-[ACP] + H(+) = 3-oxo-(11Z)-octadecenoyl-[ACP] + holo-[ACP] + CO2 [RHEA:55040]
Other members. Genes: ADINL_1987 (A0A063XZM2), acpP (ADINL_1667, A0A063Y4I0)

Pathway: fatty acid biosynthesis (lipid metabolism) in Nitrincola lacisaponensis.
